Organism: Physcomitrium patens
Source: MapMan bin assignment (PLAZA 5.0)

Genes assigned to this bin (1):
- LOC112285118 (cytochrome P450 86A8)

MapMan bin: Cell wall organisation > cutin and suberin > cuticular lipid formation > very-long-chain fatty acyl omega-hydroxylase (CYP86B)
Identifier: 21.9.1.3
Parent bin: Cell wall organisation > cutin and suberin > cuticular lipid formation
